LOC_Os01g60960 targets (part 2 of 7)
Oryza sativa Japonica Group, PlantRegMap

Genes with the motif in their promoter, continued:
LOC_Os02g14230, LOC_Os02g14250, LOC_Os02g14310, LOC_Os02g14400, LOC_Os02g14410, LOC_Os02g14460, LOC_Os02g14540, LOC_Os02g14570, LOC_Os02g14610, LOC_Os02g14620, LOC_Os02g14710, LOC_Os02g14730, LOC_Os02g14830, LOC_Os02g14860, LOC_Os02g14890, LOC_Os02g14929, LOC_Os02g14980, LOC_Os02g14990, LOC_Os02g15010, LOC_Os02g15050, LOC_Os02g15060, LOC_Os02g15130, LOC_Os02g15240, LOC_Os02g15270, LOC_Os02g15310,
LOC_Os02g15360, LOC_Os02g15370, LOC_Os02g15480, LOC_Os02g15570, LOC_Os02g15610, LOC_Os02g15630, LOC_Os02g15710, LOC_Os02g15760, LOC_Os02g15860, LOC_Os02g15870, LOC_Os02g15885, LOC_Os02g16160, LOC_Os02g16290, LOC_Os02g16400, LOC_Os02g16420, LOC_Os02g16460, LOC_Os02g16480, LOC_Os02g16500, LOC_Os02g16510, LOC_Os02g16529, LOC_Os02g16544, LOC_Os02g16550, LOC_Os02g16560, LOC_Os02g16590, LOC_Os02g16600,
LOC_Os02g16610, LOC_Os02g16630, LOC_Os02g16640, LOC_Os02g16650, LOC_Os02g16670, LOC_Os02g16709, LOC_Os02g16740, LOC_Os02g16790, LOC_Os02g17030, LOC_Os02g17040, LOC_Os02g17200, LOC_Os02g17220, LOC_Os02g17250, LOC_Os02g17340, LOC_Os02g17380, LOC_Os02g17400, LOC_Os02g17450, LOC_Os02g17460, LOC_Os02g17480, LOC_Os02g17590, LOC_Os02g17610, LOC_Os02g17700, LOC_Os02g17770, LOC_Os02g17840, LOC_Os02g17850,
LOC_Os02g17880, LOC_Os02g17900, LOC_Os02g17990, LOC_Os02g18064, LOC_Os02g18160, LOC_Os02g18190, LOC_Os02g18300, LOC_Os02g18310, LOC_Os02g18370, LOC_Os02g18380, LOC_Os02g18390, LOC_Os02g18450, LOC_Os02g18470, LOC_Os02g18490, LOC_Os02g18580, LOC_Os02g18612, LOC_Os02g18614, LOC_Os02g18630, LOC_Os02g18660, LOC_Os02g18700, LOC_Os02g18720, LOC_Os02g18780, LOC_Os02g18820, LOC_Os02g18850, LOC_Os02g18870,
LOC_Os02g18990, LOC_Os02g19010, LOC_Os02g19020, LOC_Os02g19070, LOC_Os02g19080, LOC_Os02g19170, LOC_Os02g19180, LOC_Os02g19220, LOC_Os02g19280, LOC_Os02g19410, LOC_Os02g19540, LOC_Os02g19720, LOC_Os02g19750, LOC_Os02g19780, LOC_Os02g19850, LOC_Os02g19860, LOC_Os02g19880, LOC_Os02g19900, LOC_Os02g20060, LOC_Os02g20090, LOC_Os02g20140, LOC_Os02g20150, LOC_Os02g20160, LOC_Os02g20230, LOC_Os02g20490,
LOC_Os02g20844, LOC_Os02g20870, LOC_Os02g20880, LOC_Os02g20934, LOC_Os02g20980, LOC_Os02g21050, LOC_Os02g21090, LOC_Os02g21160, LOC_Os02g21170, LOC_Os02g21280, LOC_Os02g21460, LOC_Os02g21500, LOC_Os02g21580, LOC_Os02g21670, LOC_Os02g21680, LOC_Os02g21860, LOC_Os02g21880, LOC_Os02g21990, LOC_Os02g22070, LOC_Os02g22084, LOC_Os02g22110, LOC_Os02g22200, LOC_Os02g22290, LOC_Os02g22374, LOC_Os02g22440,
LOC_Os02g22540, LOC_Os02g22550, LOC_Os02g22600, LOC_Os02g22730, LOC_Os02g22800, LOC_Os02g24020, LOC_Os02g24205, LOC_Os02g24390, LOC_Os02g24480, LOC_Os02g24540, LOC_Os02g24642, LOC_Os02g24720, LOC_Os02g24730, LOC_Os02g24750, LOC_Os02g25030, LOC_Os02g25150, LOC_Os02g25210, LOC_Os02g25560, LOC_Os02g25600, LOC_Os02g25610, LOC_Os02g25624, LOC_Os02g25700, LOC_Os02g25760, LOC_Os02g25910, LOC_Os02g25950,
LOC_Os02g26140, LOC_Os02g26160, LOC_Os02g26310, LOC_Os02g26420, LOC_Os02g26580, LOC_Os02g26590, LOC_Os02g26780, LOC_Os02g26790, LOC_Os02g26840, LOC_Os02g26870, LOC_Os02g26890, LOC_Os02g26910, LOC_Os02g27010, LOC_Os02g27080, LOC_Os02g27160, LOC_Os02g27180, LOC_Os02g27190, LOC_Os02g27250, LOC_Os02g27310, LOC_Os02g27340, LOC_Os02g27380, LOC_Os02g27480, LOC_Os02g27580, LOC_Os02g27600, LOC_Os02g27720,
LOC_Os02g27740, LOC_Os02g27760, LOC_Os02g27769, LOC_Os02g27780, LOC_Os02g27880, LOC_Os02g27900, LOC_Os02g27910, LOC_Os02g27920, LOC_Os02g28030, LOC_Os02g28430, LOC_Os02g28500, LOC_Os02g28590, LOC_Os02g28640, LOC_Os02g28680, LOC_Os02g28700, LOC_Os02g28750, LOC_Os02g28810, LOC_Os02g28850, LOC_Os02g28930, LOC_Os02g28970, LOC_Os02g29110, LOC_Os02g29150, LOC_Os02g29180, LOC_Os02g29270, LOC_Os02g29300,
LOC_Os02g29340, LOC_Os02g29400, LOC_Os02g29450, LOC_Os02g29480, LOC_Os02g29500, LOC_Os02g29510, LOC_Os02g29600, LOC_Os02g29750, LOC_Os02g29800, LOC_Os02g29880, LOC_Os02g30050, LOC_Os02g30090, LOC_Os02g30100, LOC_Os02g30290, LOC_Os02g30370, LOC_Os02g30410, LOC_Os02g30430, LOC_Os02g30450, LOC_Os02g30460, LOC_Os02g30480, LOC_Os02g30540, LOC_Os02g30570, LOC_Os02g30590, LOC_Os02g30624, LOC_Os02g30630,
LOC_Os02g30730, LOC_Os02g30800, LOC_Os02g30840, LOC_Os02g31020, LOC_Os02g31074, LOC_Os02g31150, LOC_Os02g31160, LOC_Os02g31200, LOC_Os02g31270, LOC_Os02g31280, LOC_Os02g31330, LOC_Os02g31830, LOC_Os02g31922, LOC_Os02g31950, LOC_Os02g32000, LOC_Os02g32070, LOC_Os02g32160, LOC_Os02g32170, LOC_Os02g32220, LOC_Os02g32270, LOC_Os02g32300, LOC_Os02g32310, LOC_Os02g32410, LOC_Os02g32460, LOC_Os02g32540,
LOC_Os02g32570, LOC_Os02g32680, LOC_Os02g32730, LOC_Os02g32850, LOC_Os02g32870, LOC_Os02g32900, LOC_Os02g32960, LOC_Os02g33120, LOC_Os02g33140, LOC_Os02g33160, LOC_Os02g33180, LOC_Os02g33190, LOC_Os02g33200, LOC_Os02g33250, LOC_Os02g33370, LOC_Os02g33390, LOC_Os02g33460, LOC_Os02g33470, LOC_Os02g33490, LOC_Os02g33510, LOC_Os02g33540, LOC_Os02g33570, LOC_Os02g33610, LOC_Os02g33720, LOC_Os02g33750,
LOC_Os02g33790, LOC_Os02g33800, LOC_Os02g33850, LOC_Os02g33860, LOC_Os02g33890, LOC_Os02g33980, LOC_Os02g33990, LOC_Os02g34030, LOC_Os02g34070, LOC_Os02g34210, LOC_Os02g34240, LOC_Os02g34260, LOC_Os02g34270, LOC_Os02g34310, LOC_Os02g34350, LOC_Os02g34490, LOC_Os02g34510, LOC_Os02g34590, LOC_Os02g34640, LOC_Os02g34700, LOC_Os02g34740, LOC_Os02g34790, LOC_Os02g34940, LOC_Os02g34950, LOC_Os02g34960,
LOC_Os02g35060, LOC_Os02g35100, LOC_Os02g35110, LOC_Os02g35150, LOC_Os02g35160, LOC_Os02g35170, LOC_Os02g35180, LOC_Os02g35200, LOC_Os02g35220, LOC_Os02g35240, LOC_Os02g35250, LOC_Os02g35260, LOC_Os02g35315, LOC_Os02g35320, LOC_Os02g35450, LOC_Os02g35470, LOC_Os02g35530, LOC_Os02g35590, LOC_Os02g35600, LOC_Os02g35610, LOC_Os02g35620, LOC_Os02g35640, LOC_Os02g35650, LOC_Os02g35690, LOC_Os02g35700,
LOC_Os02g35720, LOC_Os02g35730, LOC_Os02g35740, LOC_Os02g35750, LOC_Os02g35780, LOC_Os02g35830, LOC_Os02g35840, LOC_Os02g35890, LOC_Os02g35950, LOC_Os02g36000, LOC_Os02g36060, LOC_Os02g36080, LOC_Os02g36130, LOC_Os02g36200, LOC_Os02g36250, LOC_Os02g36300, LOC_Os02g36320, LOC_Os02g36340, LOC_Os02g36360, LOC_Os02g36400, LOC_Os02g36430, LOC_Os02g36440, LOC_Os02g36510, LOC_Os02g36540, LOC_Os02g36749,
LOC_Os02g36780, LOC_Os02g36800, LOC_Os02g36820, LOC_Os02g36990, LOC_Os02g37109, LOC_Os02g37150, LOC_Os02g37210, LOC_Os02g37220, LOC_Os02g37350, LOC_Os02g37470, LOC_Os02g37510, LOC_Os02g37600, LOC_Os02g37730, LOC_Os02g37760, LOC_Os02g37810, LOC_Os02g37856, LOC_Os02g37890, LOC_Os02g37900, LOC_Os02g37950, LOC_Os02g38010, LOC_Os02g38029, LOC_Os02g38340, LOC_Os02g38430, LOC_Os02g38440, LOC_Os02g38460,
LOC_Os02g38480, LOC_Os02g38550, LOC_Os02g38650, LOC_Os02g38660, LOC_Os02g38790, LOC_Os02g38804, LOC_Os02g38830, LOC_Os02g38850, LOC_Os02g38890, LOC_Os02g38920, LOC_Os02g38950, LOC_Os02g38990, LOC_Os02g39060, LOC_Os02g39090, LOC_Os02g39155, LOC_Os02g39170, LOC_Os02g39180, LOC_Os02g39220, LOC_Os02g39290, LOC_Os02g39350, LOC_Os02g39410, LOC_Os02g39460, LOC_Os02g39650, LOC_Os02g39730, LOC_Os02g39810,
LOC_Os02g39960, LOC_Os02g40080, LOC_Os02g40110, LOC_Os02g40140, LOC_Os02g40220, LOC_Os02g40250, LOC_Os02g40330, LOC_Os02g40410, LOC_Os02g40420, LOC_Os02g40430, LOC_Os02g40500, LOC_Os02g40510, LOC_Os02g40540, LOC_Os02g40560, LOC_Os02g40630, LOC_Os02g40720, LOC_Os02g40860, LOC_Os02g40930, LOC_Os02g41450, LOC_Os02g41480, LOC_Os02g41530, LOC_Os02g41540, LOC_Os02g41550, LOC_Os02g41570, LOC_Os02g41730,
LOC_Os02g41850, LOC_Os02g42100, LOC_Os02g42120, LOC_Os02g42200, LOC_Os02g42210, LOC_Os02g42280, LOC_Os02g42314, LOC_Os02g42330, LOC_Os02g42390, LOC_Os02g42470, LOC_Os02g42585, LOC_Os02g42590, LOC_Os02g42800, LOC_Os02g42890, LOC_Os02g42930, LOC_Os02g43010, LOC_Os02g43020, LOC_Os02g43060, LOC_Os02g43070, LOC_Os02g43120, LOC_Os02g43160, LOC_Os02g43220, LOC_Os02g43310, LOC_Os02g43320, LOC_Os02g43380,
LOC_Os02g43480, LOC_Os02g43490, LOC_Os02g43510, LOC_Os02g43594, LOC_Os02g43600, LOC_Os02g43810, LOC_Os02g43830, LOC_Os02g43870, LOC_Os02g43950, LOC_Os02g43960, LOC_Os02g44030, LOC_Os02g44100, LOC_Os02g44124, LOC_Os02g44140, LOC_Os02g44180, LOC_Os02g44330, LOC_Os02g44370, LOC_Os02g44450, LOC_Os02g44550, LOC_Os02g44690, LOC_Os02g44710, LOC_Os02g44730, LOC_Os02g44750, LOC_Os02g44920, LOC_Os02g45090,
LOC_Os02g45140, LOC_Os02g45240, LOC_Os02g45490, LOC_Os02g45560, LOC_Os02g45580, LOC_Os02g45610, LOC_Os02g45800, LOC_Os02g45810, LOC_Os02g45860, LOC_Os02g45920, LOC_Os02g45940, LOC_Os02g45950, LOC_Os02g46120, LOC_Os02g46130, LOC_Os02g46170, LOC_Os02g46300, LOC_Os02g46340, LOC_Os02g46350, LOC_Os02g46400, LOC_Os02g46540, LOC_Os02g46710, LOC_Os02g46720, LOC_Os02g46760, LOC_Os02g46890, LOC_Os02g46956,
LOC_Os02g46980, LOC_Os02g47010, LOC_Os02g47070, LOC_Os02g47140, LOC_Os02g47200, LOC_Os02g47260, LOC_Os02g47390, LOC_Os02g47440, LOC_Os02g47590, LOC_Os02g47730, LOC_Os02g47744, LOC_Os02g47890, LOC_Os02g47910, LOC_Os02g47930, LOC_Os02g47960, LOC_Os02g48094, LOC_Os02g48122, LOC_Os02g48130, LOC_Os02g48200, LOC_Os02g48220, LOC_Os02g48280, LOC_Os02g48360, LOC_Os02g48470, LOC_Os02g48510, LOC_Os02g48530,
LOC_Os02g48550, LOC_Os02g48660, LOC_Os02g48670, LOC_Os02g48680, LOC_Os02g48840, LOC_Os02g48860, LOC_Os02g48880, LOC_Os02g48920, LOC_Os02g48950, LOC_Os02g49030, LOC_Os02g49080, LOC_Os02g49090, LOC_Os02g49110, LOC_Os02g49130, LOC_Os02g49150, LOC_Os02g49180, LOC_Os02g49190, LOC_Os02g49332, LOC_Os02g49350, LOC_Os02g49360, LOC_Os02g49460, LOC_Os02g49500, LOC_Os02g49610, LOC_Os02g49620, LOC_Os02g49650,
LOC_Os02g49680, LOC_Os02g49780, LOC_Os02g49790, LOC_Os02g49810, LOC_Os02g49830, LOC_Os02g49910, LOC_Os02g49950, LOC_Os02g49960, LOC_Os02g49992, LOC_Os02g50040, LOC_Os02g50070, LOC_Os02g50120, LOC_Os02g50290, LOC_Os02g50300, LOC_Os02g50360, LOC_Os02g50370, LOC_Os02g50460, LOC_Os02g50500, LOC_Os02g50520, LOC_Os02g50570, LOC_Os02g50610, LOC_Os02g50630, LOC_Os02g50650, LOC_Os02g50670, LOC_Os02g50720,
LOC_Os02g50940, LOC_Os02g51040, LOC_Os02g51050, LOC_Os02g51130, LOC_Os02g51140, LOC_Os02g51160, LOC_Os02g51190, LOC_Os02g51210, LOC_Os02g51230, LOC_Os02g51350, LOC_Os02g51360, LOC_Os02g51400, LOC_Os02g51580, LOC_Os02g51650, LOC_Os02g51700, LOC_Os02g51790, LOC_Os02g51830, LOC_Os02g51840, LOC_Os02g51850, LOC_Os02g52080, LOC_Os02g52150, LOC_Os02g52330, LOC_Os02g52380, LOC_Os02g52480, LOC_Os02g52620,
LOC_Os02g52880, LOC_Os02g52900, LOC_Os02g52934, LOC_Os02g52940, LOC_Os02g53000, LOC_Os02g53169, LOC_Os02g53270, LOC_Os02g53310, LOC_Os02g53340, LOC_Os02g53380, LOC_Os02g53430, LOC_Os02g53470, LOC_Os02g53600, LOC_Os02g53620, LOC_Os02g53640, LOC_Os02g53850, LOC_Os02g53960, LOC_Os02g54020, LOC_Os02g54200, LOC_Os02g54330, LOC_Os02g54410, LOC_Os02g54440, LOC_Os02g54470, LOC_Os02g54520, LOC_Os02g54570,
LOC_Os02g54580, LOC_Os02g54690, LOC_Os02g54700, LOC_Os02g54710, LOC_Os02g54720, LOC_Os02g54750, LOC_Os02g54770, LOC_Os02g54910, LOC_Os02g55040, LOC_Os02g55070, LOC_Os02g55090, LOC_Os02g55110, LOC_Os02g55120, LOC_Os02g55140, LOC_Os02g55200, LOC_Os02g55250, LOC_Os02g55260, LOC_Os02g55270, LOC_Os02g55470, LOC_Os02g55530, LOC_Os02g55570, LOC_Os02g55658, LOC_Os02g55689, LOC_Os02g55698, LOC_Os02g55720,
LOC_Os02g55770, LOC_Os02g55810, LOC_Os02g55880, LOC_Os02g55940, LOC_Os02g55950, LOC_Os02g56010, LOC_Os02g56014, LOC_Os02g56020, LOC_Os02g56080, LOC_Os02g56140, LOC_Os02g56160, LOC_Os02g56219, LOC_Os02g56260, LOC_Os02g56360, LOC_Os02g56480, LOC_Os02g56530, LOC_Os02g56540, LOC_Os02g56565, LOC_Os02g56710, LOC_Os02g56730, LOC_Os02g56740, LOC_Os02g56760, LOC_Os02g56910, LOC_Os02g56930, LOC_Os02g56950,
LOC_Os02g56960, LOC_Os02g56970, LOC_Os02g56980, LOC_Os02g56990, LOC_Os02g57000, LOC_Os02g57010, LOC_Os02g57030, LOC_Os02g57050, LOC_Os02g57100, LOC_Os02g57210, LOC_Os02g57240, LOC_Os02g57330, LOC_Os02g57340, LOC_Os02g57430, LOC_Os02g57470, LOC_Os02g57500, LOC_Os02g57510, LOC_Os02g57570, LOC_Os02g57590, LOC_Os02g57640, LOC_Os02g57670, LOC_Os02g57870, LOC_Os02g57910, LOC_Os02g57924, LOC_Os02g57940,
LOC_Os02g58010, LOC_Os02g58060, LOC_Os02g58070, LOC_Os02g58210, LOC_Os02g58220, LOC_Os02g58280, LOC_Os02g58290, LOC_Os02g58330, LOC_Os02g58500, LOC_Os02g58510, LOC_Os02g58530, LOC_Os02g58590, LOC_Os02g58620, LOC_Os02g58750, LOC_Os02g58770, LOC_Os02g58780, LOC_Os03g01100, LOC_Os03g01140, LOC_Os03g01222, LOC_Os03g01340, LOC_Os03g01390, LOC_Os03g01420, LOC_Os03g01430, LOC_Os03g01500, LOC_Os03g01530,
LOC_Os03g01540, LOC_Os03g01590, LOC_Os03g01600, LOC_Os03g01770, LOC_Os03g01780, LOC_Os03g01790, LOC_Os03g01840, LOC_Os03g01850, LOC_Os03g01890, LOC_Os03g01910, LOC_Os03g02010, LOC_Os03g02060, LOC_Os03g02090, LOC_Os03g02150, LOC_Os03g02200, LOC_Os03g02230, LOC_Os03g02260, LOC_Os03g02280, LOC_Os03g02310, LOC_Os03g02390, LOC_Os03g02400, LOC_Os03g02410, LOC_Os03g02430, LOC_Os03g02480, LOC_Os03g02500,
LOC_Os03g02514, LOC_Os03g02540, LOC_Os03g02544, LOC_Os03g02590, LOC_Os03g02600, LOC_Os03g02620, LOC_Os03g02790, LOC_Os03g02874, LOC_Os03g02970, LOC_Os03g02980, LOC_Os03g03060, LOC_Os03g03110, LOC_Os03g03130, LOC_Os03g03210, LOC_Os03g03240, LOC_Os03g03470, LOC_Os03g03530, LOC_Os03g03610, LOC_Os03g03680, LOC_Os03g03710, LOC_Os03g03750, LOC_Os03g03870, LOC_Os03g03890, LOC_Os03g03930, LOC_Os03g03949,
LOC_Os03g04010, LOC_Os03g04040, LOC_Os03g04150, LOC_Os03g04169, LOC_Os03g04195, LOC_Os03g04230, LOC_Os03g04260, LOC_Os03g04330, LOC_Os03g04350, LOC_Os03g04560, LOC_Os03g04580, LOC_Os03g04720, LOC_Os03g04750, LOC_Os03g04820, LOC_Os03g04990, LOC_Os03g05020, LOC_Os03g05040, LOC_Os03g05080, LOC_Os03g05090, LOC_Os03g05130, LOC_Os03g05300, LOC_Os03g05320, LOC_Os03g05340, LOC_Os03g05350, LOC_Os03g05420,
LOC_Os03g05430, LOC_Os03g05460, LOC_Os03g05630, LOC_Os03g05710, LOC_Os03g05770, LOC_Os03g05780, LOC_Os03g05790, LOC_Os03g05806, LOC_Os03g05850, LOC_Os03g05890, LOC_Os03g05980, LOC_Os03g06100, LOC_Os03g06110, LOC_Os03g06160, LOC_Os03g06200, LOC_Os03g06240, LOC_Os03g06340, LOC_Os03g06710, LOC_Os03g06760, LOC_Os03g06870, LOC_Os03g06900, LOC_Os03g06910, LOC_Os03g06950, LOC_Os03g06980, LOC_Os03g06990,
LOC_Os03g07050, LOC_Os03g07060, LOC_Os03g07070, LOC_Os03g07100, LOC_Os03g07234, LOC_Os03g07330, LOC_Os03g07340, LOC_Os03g07370, LOC_Os03g07540, LOC_Os03g07580, LOC_Os03g07690, LOC_Os03g07700, LOC_Os03g07750, LOC_Os03g07800, LOC_Os03g07810, LOC_Os03g07830, LOC_Os03g07840, LOC_Os03g07850, LOC_Os03g07970, LOC_Os03g07994, LOC_Os03g08000, LOC_Os03g08030, LOC_Os03g08040, LOC_Os03g08140, LOC_Os03g08180,
LOC_Os03g08190, LOC_Os03g08380, LOC_Os03g08440, LOC_Os03g08450, LOC_Os03g08500, LOC_Os03g08570, LOC_Os03g08630, LOC_Os03g08800, LOC_Os03g08810, LOC_Os03g08820, LOC_Os03g08850, LOC_Os03g08940, LOC_Os03g09030, LOC_Os03g09160, LOC_Os03g09200, LOC_Os03g09300, LOC_Os03g09310, LOC_Os03g09830, LOC_Os03g09920, LOC_Os03g09930, LOC_Os03g09950, LOC_Os03g10010, LOC_Os03g10170, LOC_Os03g10190, LOC_Os03g10220,
LOC_Os03g10224, LOC_Os03g10230, LOC_Os03g10290, LOC_Os03g10340, LOC_Os03g10370, LOC_Os03g10410, LOC_Os03g10420, LOC_Os03g10460, LOC_Os03g10550, LOC_Os03g10590, LOC_Os03g10630, LOC_Os03g10670, LOC_Os03g10700, LOC_Os03g10710, LOC_Os03g10770, LOC_Os03g10780, LOC_Os03g10820, LOC_Os03g10900, LOC_Os03g10960, LOC_Os03g10970, LOC_Os03g11030, LOC_Os03g11130, LOC_Os03g11160, LOC_Os03g11170, LOC_Os03g11240,
LOC_Os03g11250, LOC_Os03g11270, LOC_Os03g11280, LOC_Os03g11290, LOC_Os03g11350, LOC_Os03g11380, LOC_Os03g11400, LOC_Os03g11440, LOC_Os03g11540, LOC_Os03g11600, LOC_Os03g11630, LOC_Os03g11660, LOC_Os03g11670, LOC_Os03g11770, LOC_Os03g11800, LOC_Os03g11819, LOC_Os03g11850, LOC_Os03g11860, LOC_Os03g12280, LOC_Os03g12320, LOC_Os03g12330, LOC_Os03g12380, LOC_Os03g12400, LOC_Os03g12650, LOC_Os03g12670,
LOC_Os03g12790, LOC_Os03g12870, LOC_Os03g12900, LOC_Os03g12920, LOC_Os03g13080, LOC_Os03g13100, LOC_Os03g13170, LOC_Os03g13230, LOC_Os03g13310, LOC_Os03g13320, LOC_Os03g13500, LOC_Os03g13640, LOC_Os03g13660, LOC_Os03g13700, LOC_Os03g13720, LOC_Os03g13760, LOC_Os03g13770, LOC_Os03g13930, LOC_Os03g13960, LOC_Os03g13984, LOC_Os03g14020, LOC_Os03g14070, LOC_Os03g14100, LOC_Os03g14220, LOC_Os03g14270,
LOC_Os03g14334, LOC_Os03g14349, LOC_Os03g14530, LOC_Os03g14710, LOC_Os03g14730, LOC_Os03g14820, LOC_Os03g14840, LOC_Os03g14860, LOC_Os03g14915, LOC_Os03g14920, LOC_Os03g15110, LOC_Os03g15120, LOC_Os03g15150, LOC_Os03g15240, LOC_Os03g15350, LOC_Os03g15470, LOC_Os03g15560, LOC_Os03g15590, LOC_Os03g15810, LOC_Os03g15850, LOC_Os03g15880, LOC_Os03g15900, LOC_Os03g16250, LOC_Os03g16320, LOC_Os03g16460,
LOC_Os03g16630, LOC_Os03g16650, LOC_Os03g16660, LOC_Os03g16800, LOC_Os03g16870, LOC_Os03g16874, LOC_Os03g17050, LOC_Os03g17070, LOC_Os03g17084, LOC_Os03g17220, LOC_Os03g17230, LOC_Os03g17340, LOC_Os03g17380, LOC_Os03g17440, LOC_Os03g17450, LOC_Os03g17610, LOC_Os03g17670, LOC_Os03g17820, LOC_Os03g17830, LOC_Os03g17920, LOC_Os03g18000, LOC_Os03g18020, LOC_Os03g18090, LOC_Os03g18100, LOC_Os03g18210,
LOC_Os03g18220, LOC_Os03g18250, LOC_Os03g18264, LOC_Os03g18340, LOC_Os03g18360, LOC_Os03g18370, LOC_Os03g18410, LOC_Os03g18420, LOC_Os03g18470, LOC_Os03g18500, LOC_Os03g18510, LOC_Os03g18630, LOC_Os03g18700, LOC_Os03g18729, LOC_Os03g18800, LOC_Os03g18810, LOC_Os03g18840, LOC_Os03g18860, LOC_Os03g18880, LOC_Os03g18980, LOC_Os03g19030, LOC_Os03g19040, LOC_Os03g19059, LOC_Os03g19070, LOC_Os03g19140,
LOC_Os03g19170, LOC_Os03g19275, LOC_Os03g19300, LOC_Os03g19350, LOC_Os03g19375, LOC_Os03g19400, LOC_Os03g19470, LOC_Os03g19500, LOC_Os03g19560, LOC_Os03g19570, LOC_Os03g19620, LOC_Os03g19690, LOC_Os03g19709, LOC_Os03g19760, LOC_Os03g19830, LOC_Os03g19900, LOC_Os03g19960, LOC_Os03g19980, LOC_Os03g20140, LOC_Os03g20190, LOC_Os03g20220, LOC_Os03g20270, LOC_Os03g20560, LOC_Os03g20580, LOC_Os03g20690,
LOC_Os03g20700, LOC_Os03g20710, LOC_Os03g20740, LOC_Os03g20750, LOC_Os03g20770, LOC_Os03g20820, LOC_Os03g21020, LOC_Os03g21070, LOC_Os03g21110, LOC_Os03g21310, LOC_Os03g21520, LOC_Os03g21530, LOC_Os03g21540, LOC_Os03g21660, LOC_Os03g21710, LOC_Os03g21720, LOC_Os03g21759, LOC_Os03g21800, LOC_Os03g21830, LOC_Os03g21900, LOC_Os03g21914, LOC_Os03g21940, LOC_Os03g21950, LOC_Os03g22060, LOC_Os03g22070,
LOC_Os03g22110, LOC_Os03g22120, LOC_Os03g22190, LOC_Os03g22220, LOC_Os03g22250, LOC_Os03g22330, LOC_Os03g22390, LOC_Os03g22410, LOC_Os03g22450, LOC_Os03g22460, LOC_Os03g22570, LOC_Os03g22700, LOC_Os03g22730, LOC_Os03g22740, LOC_Os03g22750, LOC_Os03g22770, LOC_Os03g22880, LOC_Os03g22900, LOC_Os03g22970, LOC_Os03g23120, LOC_Os03g23980, LOC_Os03g24000, LOC_Os03g24030, LOC_Os03g24070, LOC_Os03g24180,
LOC_Os03g24260, LOC_Os03g24290, LOC_Os03g24310, LOC_Os03g24320, LOC_Os03g24460, LOC_Os03g24470, LOC_Os03g24560, LOC_Os03g24680, LOC_Os03g24690, LOC_Os03g24760, LOC_Os03g24770, LOC_Os03g24830, LOC_Os03g24860, LOC_Os03g24880, LOC_Os03g24890, LOC_Os03g24960, LOC_Os03g25010, LOC_Os03g25090, LOC_Os03g25110, LOC_Os03g25130, LOC_Os03g25140, LOC_Os03g25150, LOC_Os03g25250, LOC_Os03g25260, LOC_Os03g25304,
LOC_Os03g25314, LOC_Os03g25370, LOC_Os03g25380, LOC_Os03g25410, LOC_Os03g25450, LOC_Os03g25480, LOC_Os03g25640, LOC_Os03g25670, LOC_Os03g25690, LOC_Os03g25720, LOC_Os03g25820, LOC_Os03g26030, LOC_Os03g26044, LOC_Os03g26070, LOC_Os03g26080, LOC_Os03g26090, LOC_Os03g26100, LOC_Os03g26229, LOC_Os03g26250, LOC_Os03g26310, LOC_Os03g26400, LOC_Os03g26440, LOC_Os03g26500, LOC_Os03g26540, LOC_Os03g26620,
LOC_Os03g26760, LOC_Os03g26800, LOC_Os03g26960, LOC_Os03g27030, LOC_Os03g27040, LOC_Os03g27110, LOC_Os03g27160, LOC_Os03g27230, LOC_Os03g27260, LOC_Os03g27270, LOC_Os03g27350, LOC_Os03g27460, LOC_Os03g27550, LOC_Os03g27560, LOC_Os03g27700, LOC_Os03g27760, LOC_Os03g27770, LOC_Os03g27920, LOC_Os03g28000, LOC_Os03g28060, LOC_Os03g28070, LOC_Os03g28110, LOC_Os03g28190, LOC_Os03g28250, LOC_Os03g28310,
LOC_Os03g28370, LOC_Os03g28389, LOC_Os03g28910, LOC_Os03g29065, LOC_Os03g29140, LOC_Os03g29244, LOC_Os03g29260, LOC_Os03g29270, LOC_Os03g29360, LOC_Os03g29460, LOC_Os03g29470, LOC_Os03g29584, LOC_Os03g29600, LOC_Os03g29630, LOC_Os03g29730, LOC_Os03g29740, LOC_Os03g29750, LOC_Os03g29830, LOC_Os03g29990, LOC_Os03g30000, LOC_Os03g30040, LOC_Os03g30080, LOC_Os03g30092, LOC_Os03g30200, LOC_Os03g30220,
LOC_Os03g30280, LOC_Os03g30290, LOC_Os03g30400, LOC_Os03g30430, LOC_Os03g30510, LOC_Os03g30519, LOC_Os03g30590, LOC_Os03g30620, LOC_Os03g30640, LOC_Os03g30680, LOC_Os03g30800, LOC_Os03g30870, LOC_Os03g30880, LOC_Os03g30980, LOC_Os03g31010, LOC_Os03g31044, LOC_Os03g31090, LOC_Os03g31110, LOC_Os03g31134, LOC_Os03g31210, LOC_Os03g31230, LOC_Os03g31340, LOC_Os03g31370, LOC_Os03g31390, LOC_Os03g31500,
LOC_Os03g31544, LOC_Os03g31634, LOC_Os03g31640, LOC_Os03g31690, LOC_Os03g32090, LOC_Os03g32526, LOC_Os03g32590, LOC_Os03g32630, LOC_Os03g32660, LOC_Os03g32690, LOC_Os03g32820, LOC_Os03g32890, LOC_Os03g32930, LOC_Os03g33074, LOC_Os03g33140, LOC_Os03g33150, LOC_Os03g33177, LOC_Os03g33230, LOC_Os03g33450, LOC_Os03g33540, LOC_Os03g33570, LOC_Os03g33800, LOC_Os03g33810, LOC_Os03g34020, LOC_Os03g34040,
LOC_Os03g34160, LOC_Os03g35420, LOC_Os03g35454, LOC_Os03g35540, LOC_Os03g35710, LOC_Os03g35720, LOC_Os03g35880, LOC_Os03g36030, LOC_Os03g36270, LOC_Os03g36390, LOC_Os03g36419, LOC_Os03g36470, LOC_Os03g36500, LOC_Os03g36534, LOC_Os03g36610, LOC_Os03g36650, LOC_Os03g36710, LOC_Os03g36770, LOC_Os03g37020, LOC_Os03g37030, LOC_Os03g37050, LOC_Os03g37140, LOC_Os03g37250, LOC_Os03g37330, LOC_Os03g37360,
LOC_Os03g37460, LOC_Os03g37540, LOC_Os03g37554, LOC_Os03g37640, LOC_Os03g37730, LOC_Os03g37760, LOC_Os03g37770, LOC_Os03g37820, LOC_Os03g37900, LOC_Os03g37915, LOC_Os03g37970, LOC_Os03g38070, LOC_Os03g38150, LOC_Os03g38210, LOC_Os03g38260, LOC_Os03g38375, LOC_Os03g38500, LOC_Os03g38510, LOC_Os03g38520, LOC_Os03g38660, LOC_Os03g38745, LOC_Os03g38780, LOC_Os03g38790, LOC_Os03g38800, LOC_Os03g38804,
LOC_Os03g38870, LOC_Os03g38880, LOC_Os03g38930, LOC_Os03g38980, LOC_Os03g38990, LOC_Os03g39040, LOC_Os03g39150, LOC_Os03g39170, LOC_Os03g39310, LOC_Os03g39362, LOC_Os03g39620, LOC_Os03g39720, LOC_Os03g39740, LOC_Os03g39760, LOC_Os03g40040, LOC_Os03g40060, LOC_Os03g40110, LOC_Os03g40130, LOC_Os03g40170, LOC_Os03g40180, LOC_Os03g40470, LOC_Os03g40800, LOC_Os03g40930, LOC_Os03g41070, LOC_Os03g41100,
LOC_Os03g41280, LOC_Os03g41419, LOC_Os03g41600, LOC_Os03g41612, LOC_Os03g41740, LOC_Os03g41932, LOC_Os03g41940, LOC_Os03g42040, LOC_Os03g42060, LOC_Os03g42140, LOC_Os03g42310, LOC_Os03g42360, LOC_Os03g42440, LOC_Os03g42590, LOC_Os03g42610, LOC_Os03g42770, LOC_Os03g42860, LOC_Os03g42880, LOC_Os03g42900, LOC_Os03g42970, LOC_Os03g43020, LOC_Os03g43160, LOC_Os03g43330, LOC_Os03g43390, LOC_Os03g43470,
LOC_Os03g43570, LOC_Os03g43610, LOC_Os03g43670, LOC_Os03g43710, LOC_Os03g43750, LOC_Os03g43760, LOC_Os03g43850, LOC_Os03g43900, LOC_Os03g43960, LOC_Os03g43980, LOC_Os03g44040, LOC_Os03g44180, LOC_Os03g44190, LOC_Os03g44200, LOC_Os03g44230, LOC_Os03g44270, LOC_Os03g44300, LOC_Os03g44340, LOC_Os03g44380, LOC_Os03g44430, LOC_Os03g44440, LOC_Os03g44500, LOC_Os03g44530, LOC_Os03g44560, LOC_Os03g44642,
LOC_Os03g44660, LOC_Os03g44670, LOC_Os03g44750, LOC_Os03g44780, LOC_Os03g44810, LOC_Os03g44820, LOC_Os03g44890, LOC_Os03g45140, LOC_Os03g45330, LOC_Os03g45400, LOC_Os03g45410, LOC_Os03g45440, LOC_Os03g45480, LOC_Os03g45519, LOC_Os03g45670, LOC_Os03g45800, LOC_Os03g45860, LOC_Os03g45880, LOC_Os03g46030, LOC_Os03g46052, LOC_Os03g46070, LOC_Os03g46190, LOC_Os03g46200, LOC_Os03g46230, LOC_Os03g46310,
LOC_Os03g46450, LOC_Os03g46480, LOC_Os03g46490, LOC_Os03g46560, LOC_Os03g46600, LOC_Os03g46660, LOC_Os03g46690, LOC_Os03g46720, LOC_Os03g46730, LOC_Os03g46740, LOC_Os03g46750, LOC_Os03g46770, LOC_Os03g46780, LOC_Os03g46910, LOC_Os03g47110, LOC_Os03g47260, LOC_Os03g47380, LOC_Os03g47390, LOC_Os03g47410, LOC_Os03g47580, LOC_Os03g47584, LOC_Os03g47614, LOC_Os03g47620, LOC_Os03g47640, LOC_Os03g47686
